Malonyl-CoA biosynthesis in Sandarakinorhabdus cyanobacteriorum

Class: Lipid metabolism. Proteins placed by automatic annotation (unreviewed entries).

Sub-pathway: malonyl-CoA from acetyl-CoA
Step 1 of 1: biotin carboxylase (EC 6.3.4.14). Genes: accC (CHU93_11420, A0A255YF61)
  N(6)-biotinyl-L-lysyl-[protein] + hydrogencarbonate + ATP = N(6)-carboxybiotinyl-L-lysyl-[protein] + ADP + phosphate + H(+) [RHEA:13501]
Step 1 of 1: acetyl-CoA carboxytransferase (EC 2.1.3.15). Genes: accD (CHU93_14295, A0A255Y702), accA (CHU93_01830, A0A255Z142)
  N(6)-carboxybiotinyl-L-lysyl-[protein] + acetyl-CoA = N(6)-biotinyl-L-lysyl-[protein] + malonyl-CoA [RHEA:54728]
